L-proline degradation into L-glutamate in Caenispirillum salinarum AK4

Class: Amino-acid degradation. Proteins placed by automatic annotation (unreviewed entries).

Sub-pathway: L-glutamate from L-proline
Step 2 of 2: L-glutamate gamma-semialdehyde dehydrogenase (EC 1.2.1.88). Genes: C882_3494 (K9HN52)
  L-glutamate 5-semialdehyde + NAD(+) + H2O = L-glutamate + NADH + 2 H(+) [RHEA:30235]
